Multi-process regulation > calcium-dependent signalling > SnRK2-interacting calcium sensor activities > SRC1-clade calcium sensor
Sorghum bicolor, MapMan bin assignment (PLAZA 5.0)

Identifier: 27.7.3.3
Parent bin: Multi-process regulation > calcium-dependent signalling > SnRK2-interacting calcium sensor activities

Genes assigned to this bin (5):
LOC8055199 LOC8055200 LOC8055859 LOC8064044 LOC8077055
